FAD biosynthesis in Desulfoscipio gibsoniae DSM 7213

Class: Cofactor biosynthesis. Proteins placed by automatic annotation (unreviewed entries).

Sub-pathway: FAD from FMN
Step 1 of 1: FAD synthase (EC 2.7.7.2); riboflavin kinase (EC 2.7.1.26). Genes: Desgi_1848 (R4KNT8)
  FMN + ATP + H(+) = FAD + diphosphate [RHEA:17237]
  riboflavin + ATP = FMN + ADP + H(+) [RHEA:14357]
